Organism: Eudyptula minor. Proteins placed by automatic annotation (unreviewed entries).

Sub-pathway: 5-amino-1-(5-phospho-D-ribosyl)imidazole from N(2)-formyl-N(1)-(5-phospho-D-ribosyl)glycinamide
Step 2 of 2: phosphoribosylformylglycinamidine cyclo-ligase (EC 6.3.3.1); phosphoribosylamine--glycine ligase (EC 6.3.4.13); phosphoribosylglycinamide formyltransferase 1 (EC 2.1.2.2). Genes: GART (FQV19_0007893, A0A8J4NIC7)
  2-formamido-N(1)-(5-O-phospho-beta-D-ribosyl)acetamidine + ATP = 5-amino-1-(5-phospho-beta-D-ribosyl)imidazole + ADP + phosphate + H(+) [RHEA:23032]
  5-phospho-beta-D-ribosylamine + glycine + ATP = N(1)-(5-phospho-beta-D-ribosyl)glycinamide + ADP + phosphate + H(+) [RHEA:17453]
  N(1)-(5-phospho-beta-D-ribosyl)glycinamide + (6R)-10-formyltetrahydrofolate = N(2)-formyl-N(1)-(5-phospho-beta-D-ribosyl)glycinamide + (6S)-5,6,7,8-tetrahydrofolate + H(+) [RHEA:15053]

Sub-pathway: 5-amino-1-(5-phospho-D-ribosyl)imidazole-4-carboxamide from 5-amino-1-(5-phospho-D-ribosyl)imidazole-4-carboxylate
Step 2 of 2: adenylosuccinate lyase (EC 4.3.2.2). Genes: ADSL (FQV19_0000911, A0A8J4NCE8)
  N(6)-(1,2-dicarboxyethyl)-AMP = fumarate + AMP [RHEA:16853]
  (2S)-2-[5-amino-1-(5-phospho-beta-D-ribosyl)imidazole-4-carboxamido]succinate = 5-amino-1-(5-phospho-beta-D-ribosyl)imidazole-4-carboxamide + fumarate [RHEA:23920]

Sub-pathway: IMP from 5-formamido-1-(5-phospho-D-ribosyl)imidazole-4-carboxamide
Step 1 of 1: IMP cyclohydrolase (EC 3.5.4.10); phosphoribosylaminoimidazolecarboxamide formyltransferase (EC 2.1.2.3). Genes: ATIC (FQV19_0002986, A0A8J4KCJ5)
  IMP + H2O = 5-formamido-1-(5-phospho-D-ribosyl)imidazole-4-carboxamide [RHEA:18445]
  (6R)-10-formyltetrahydrofolate + 5-amino-1-(5-phospho-beta-D-ribosyl)imidazole-4-carboxamide = 5-formamido-1-(5-phospho-D-ribosyl)imidazole-4-carboxamide + (6S)-5,6,7,8-tetrahydrofolate [RHEA:22192]
  10-formyldihydrofolate + 5-amino-1-(5-phospho-beta-D-ribosyl)imidazole-4-carboxamide = 5-formamido-1-(5-phospho-D-ribosyl)imidazole-4-carboxamide + 7,8-dihydrofolate [RHEA:59144]

Not placed at a step:
Other members. Genes: AIRC (FQV19_0013276, A0A8J4IWT7)

Pathway: IMP biosynthesis via de novo pathway (purine metabolism) in Eudyptula minor.
